Pyruvate metabolism in Streptomyces olivaceus NRRL B 3009
Subsystem of EMBL GEMs Streptomyces olivaceus NRRL B 3009, a genome-scale metabolic model of Streptomyces olivaceus NRRL B 3009. It holds 13 reactions and 15 genes.
The model file names no subsystems; reactions are grouped by the subsystem or pathway that their identifiers have in BiGG, VMH, KEGG or MetaCyc, so a group may be only a fragment of its pathway.

- Acetate + ATP ⇌ Acetyl phosphate + ADP in the cytosol. Acetate kinase (EC 2.7.2.15), encoded by WP_031039223.1.
- Acetyl-CoA + Phosphate ⇌ Acetyl phosphate + Coenzyme A in the cytosol. Phosphotransacetylase (EC 2.3.1.8), encoded by WP_031039220.1.
- Acetate + ATP + Coenzyme A → Acetyl-CoA + AMP + Diphosphate in the cytosol. Acetyl-CoA synthetase (EC 6.2.1.1), encoded by WP_031040534.1 or WP_031041788.1.
- Acetol + H+ + Nicotinamide adenine dinucleotide phosphate - reduced → (S)-Propane-1,2-diol + Nicotinamide adenine dinucleotide phosphate in the cytosol. Aldose reductase (acetol), no gene assigned.
- Reduced glutathione + D-Lactaldehyde + Nicotinamide adenine dinucleotide ⇌ H+ + (R)-S-Lactoylglutathione + Nicotinamide adenine dinucleotide - reduced in the cytosol. D-Lactaldehyde NAD+ oxidoreductase (glutathione-formylating), encoded by WP_031038702.1 or WP_031040930.1.
- D-Lactate + Nicotinamide adenine dinucleotide ⇌ H+ + Nicotinamide adenine dinucleotide - reduced + Pyruvate in the cytosol. D-lactate dehydrogenase (EC 1.1.1.28), encoded by WP_031030871.1.
- Coenzyme A + H+ + Pyruvate + Flavodoxin (oxidized) - obsolete → Acetyl-CoA + CO2 + Flavodoxin (reduced) - obsolete in the cytosol. Pyruvate flavodoxin oxidoreductase (EC 1.2.7.-, 1.2.7.1), encoded by WP_031047896.1 and FYC74_RS29845.
- H+ + H2O + 1.5 O2 + Phosphate + Pyruvate → Acetyl phosphate + CO2 + 2 Hydrogen peroxide in the cytosol. Pyruvate Oxidase (2), encoded by WP_031032778.1.
- H+ + Pyruvate → Acetaldehyde + CO2 in the cytosol. Pyruvate decarboxylase (EC 4.1.1.1), encoded by WP_031040930.1.
- Acetaldehyde + H+ + Nicotinamide adenine dinucleotide - reduced → Ethanol + Nicotinamide adenine dinucleotide in the cytosol. Alcohol dehydrogenase  reverse rxn  acetaldehyde   ethanol (EC 1.1.1.71), encoded by WP_031042519.1 or WP_078892309.1.
- Ethanol + Nicotinamide adenine dinucleotide ⇌ Acetaldehyde + H+ + Nicotinamide adenine dinucleotide - reduced in the cytosol. Alcohol dehydrogenase (ethanol) (EC 1.1.1.71), encoded by WP_031040930.1 or WP_031042519.1 or WP_031047418.1 or WP_078892309.1.
- L-Lactate + 2 Ferricytochrome c → Pyruvate + 2 Ferrocytochrome c C42H53FeN8O6S2 in the cytosol. L LACD, encoded by WP_031031900.1.
- H+ + Oxaloacetate → CO2 + Pyruvate in the cytosol. Oxaloacetate decarboxylase (EC 4.1.1.3), encoded by WP_031046664.1.

Genes: WP_031039223.1, WP_031040534.1, WP_031041788.1, WP_031042519.1, WP_078892309.1, WP_031040930.1, WP_031047418.1, WP_031038702.1, WP_031030871.1, WP_031031900.1, WP_031046664.1, WP_031047896.1, FYC74_RS29845, WP_031032778.1, WP_031039220.1